Organism: Streptococcus uberis 0140J. Proteins placed by automatic annotation (unreviewed entries).

Sub-pathway: ppGpp from GTP
Step 1 of 2: GTP diphosphokinase (EC 2.7.6.5). Genes: relA (SUB0242, B9DTB8)
  GTP + ATP = guanosine 3'-diphosphate 5'-triphosphate + AMP [RHEA:22088]

Not placed at a step:
Other members. Genes: SUB0852 (B9DS27)

Pathway: ppGpp biosynthesis (purine metabolism) in Streptococcus uberis 0140J.
